Organism: Lupinus albus
Source: MapMan bin assignment (PLAZA 5.0)

Genes assigned to this bin (2):
- Lalb_Chr04g0255801
- Lalb_Chr17g0341031

MapMan bin: Cytoskeleton organisation > microtubular network > microtubule Tubulin heterodimer formation > Augmin gamma-Tubulin Ring Complex recruiting complex > component AUG1
Identifier: 20.1.2.2.1
Parent bin: Cytoskeleton organisation > microtubular network > microtubule Tubulin heterodimer formation > Augmin gamma-Tubulin Ring Complex recruiting complex
